A KEGG organism pathway
Organism: Corynebacterium glucuronolyticum (Prokaryotes > Bacteria > Actinomycetota > Corynebacterium)
Projected from a reference pathway through KEGG orthologs, so not all of it need apply to this organism.

[Reactions]
- GM4 => Galactosylceramide. Galactosylceramide + N-Acetylneuraminate <=> GM4 + H2O (R04018, EC 3.2.1.18). Catalysed by sialidase-1: I6J20_04690.
- GM3 => Lactosylceramide. Lactosylceramide + N-Acetylneuraminate <=> GM3 + H2O (R03491, EC 3.2.1.18). Catalysed by sialidase-1: I6J20_04690.

Name of this pathway: Sphingolipid metabolism - Corynebacterium glucuronolyticum
KEGG pathway cglu00600
Class: Metabolism > Lipid metabolism
